Carbohydrate-active enzymes of one genome, by CAZy family (locus or protein name [GenBank protein]).
Glycoside Hydrolases (GH) in 17 proteins; GlycosylTransferases (GT) in 32 proteins; Carbohydrate Esterases (CE) in 7 proteins; Carbohydrate-Binding Modules (CBM) in 17 proteins

GH13 (6): GFC30_994 (GsJ) [ANB59841.1]; GFC30_2065 (TreC) [ANB60963.1]; GFC30_1665 (MalL) [ANB59524.1]; GFC30_3121 (fragment) [ANB62073.1]; GFC30_299 (MalL) [ANB61476.1]; GFC30_1082 [ANB61731.1]
GH13+CBM20 (1): GFC30_468 (AmyS) [ANB59369.1]
GH18+CE4+GT2 (1): GFC30_1655 [ANB61241.1]
GH23 (1): GFC30_1162 [ANB60993.1]
GH32 (1): GFC30_1664 [ANB61887.1]
GH42 (1): GFC30_2335 [ANB59814.1]
GH176 (1): GFC30_1241 [ANB61670.1]
GT2 (11): GFC30_525 [ANB60190.1]; GFC30_1327 [ANB61662.1]; GFC30_295 [ANB61423.1]; GFC30_416 [ANB62059.1]; GFC30_458 [ANB59250.1]; GFC30_1807 [ANB59563.1]; GFC30_2176 [ANB60824.1]; GFC30_516 [ANB59658.1]; GFC30_450 [ANB61326.1]; GFC30_2947 [ANB60014.1]; GFC30_515 [ANB60759.1]
GT2+GT2 (2): GFC30_517 [ANB61420.1]; GFC30_453 [ANB59516.1]
GT4 (6): GFC30_2376 (BshA) [ANB62000.1]; GFC30_490 [ANB59378.1]; GFC30_1173 [ANB61299.1]; GFC30_487 [ANB61990.1]; GFC30_488 [ANB61940.1]; GFC30_1174 (CotsA) [ANB59674.1]
GT5 (1): GFC30_3240 (GlgA) [ANB62301.1]
GT28 (3): GFC30_3315 (fragment) [ANB62403.1]; GFC30_2324 [ANB61190.1]; GFC30_3318 [ANB62348.1]
GT35 (1): GFC30_3239 (GlgP) [ANB62080.1]
GT51 (3): GFC30_3095 [ANB62338.1]; GFC30_2358 (PonA) [ANB61728.1]; GFC30_319 [ANB59348.1]
GT119 (3): GFC30_1420 (MrdB) [ANB61589.1]; GFC30_1377 [ANB60056.1]; GFC30_1169 [ANB59718.1]
GT132 (1): GFC30_486 [ANB61166.1]
CE4 (5): GFC30_3316 [ANB62377.1]; GFC30_1659 [ANB60735.1]; GFC30_847 (PdaA) [ANB61962.1]; GFC30_1564 [ANB59656.1]; GFC30_36 (PdaB) [ANB60475.1]
CE14 (1): GFC30_2377 (Bshb1) [ANB60352.1]
CBM34+GH13 (1): GFC30_1078 (NplT) [ANB60719.1]
CBM48+CBM34+GH13+CBM20 (1): GFC30_469 (ApU) [ANB61061.1]
CBM48+GH13 (1): GFC30_3243 (GlgB) [ANB62217.1]
CBM50 (7): GFC30_1634 [ANB61717.1]; GFC30_2897 (SpoviD) [ANB59809.1]; GFC30_2852 (SafA) [ANB60328.1]; GFC30_1390 (SafA) [ANB62049.1]; GFC30_3160 [ANB62176.1]; GFC30_1621 [ANB59300.1]; GFC30_2446 [ANB61833.1]
CBM50+CBM50+CBM50+CBM50 (1): GFC30_2053 (SafA) [ANB61215.1]
CBM50+CBM50+GH18 (1): GFC30_181 [ANB60739.1]
CBM68+CBM48+GH13 (1): GFC30_3122 (PulA) (fragment) [ANB62307.1]

This is Anoxybacteroides amylolyticum DSM 15939.